Organism: Aggregatimonas sangjinii. Proteins placed by automatic annotation (unreviewed entries).

Sub-pathway: L-homocysteine from O-succinyl-L-homoserine
Step 1 of 1. Genes: metZ (FGM00_02075, A0A5B7SLL0)
  O-succinyl-L-homoserine + hydrogen sulfide = L-homocysteine + succinate [RHEA:27826]

Sub-pathway: L-homoserine from L-aspartate
Step 1 of 3: aspartate kinase (EC 2.7.2.4). Genes: FGM00_15275 (A0A5B7SW42)
  L-aspartate + ATP = 4-phospho-L-aspartate + ADP [RHEA:23776]
Step 1 of 3: aspartate kinase (EC 2.7.2.4); homoserine dehydrogenase (EC 1.1.1.3). Genes: thrA (FGM00_04530, A0A5B7SMQ4), thrA (FGM00_02065, A0A5B7SPK5)
  L-aspartate + ATP = 4-phospho-L-aspartate + ADP [RHEA:23776]
  L-homoserine + NAD(+) = L-aspartate 4-semialdehyde + NADH + H(+) [RHEA:15757]
  L-homoserine + NADP(+) = L-aspartate 4-semialdehyde + NADPH + H(+) [RHEA:15761]
Step 2 of 3: aspartate-semialdehyde dehydrogenase (EC 1.2.1.11). Genes: asd (FGM00_18540, A0A5B7SYY6)
  L-aspartate 4-semialdehyde + phosphate + NADP(+) = 4-phospho-L-aspartate + NADPH + H(+) [RHEA:24284]

Sub-pathway: L-methionine from L-homocysteine (MetH route)
Step 1 of 1: methionine synthase (EC 2.1.1.13). Genes: FGM00_02310 (A0A5B7SK88)
  (6S)-5-methyl-5,6,7,8-tetrahydrofolate + L-homocysteine = (6S)-5,6,7,8-tetrahydrofolate + L-methionine [RHEA:11172]

Pathway: L-methionine biosynthesis via de novo pathway (amino-acid biosynthesis) in Aggregatimonas sangjinii.
